AGORA2 Variovorax paradoxus 110B: Pyrimidine synthesis
Organism: Variovorax paradoxus 110B
9 reactions and 20 genes.

- 2 ATP + L-glutamine + H2O + Bicarbonate => 2 ADP + Carbamoyl phosphate + L-glutamate + 2 H+ + phosphate in the cytosol. Carbamoyl-Phosphate Synthase (Glutamine-Hydrolysing) (EC 6.3.5.5), encoded by G369_RS0102730 and G369_RS0102725.
- L-aspartate + Carbamoyl phosphate => N-Carbamoyl-L-aspartate + H+ + phosphate in the cytosol. aspartate carbamoyltransferase (EC 2.1.3.2), encoded by G369_RS0101250 or G369_RS0122320.
- (S)-dihydroorotate + H2O <=> N-Carbamoyl-L-aspartate + H+ in the cytosol. Dihydroorotase (EC 3.5.2.3), encoded by G369_RS0122315 or G369_RS0133150.
- ATP + L-glutamine + H2O + UTP => ADP + CTP + L-glutamate + 2 H+ + phosphate in the cytosol. CTP Synthase (Glutamine) (EC 6.3.4.2), encoded by G369_RS0120855.
- (S)-dihydroorotate + Ubiquinone-8 => Orotate + Ubiquinol-8 in the cytosol. dihydoorotic acid dehydrogenase (quinone8) (EC 1.3.5.2), encoded by G369_RS0106380.
- Orotate + 5-Phospho-alpha-D-ribose 1-diphosphate => Orotidine 5-phosphate + Diphosphate in the cytosol. Orotidine-5-phosphate pyrophosphate phosphoribosyltransferase (EC 2.4.2.10), encoded by G369_RS0117965.
- H+ + Orotidine 5-phosphate => CO2 + UMP in the cytosol. Orotidine-5-Phosphate Decarboxylase (EC 4.1.1.23), encoded by G369_RS0110355.
- (S)-dihydroorotate + Menaquinone 8 => Menaquinol 8 + Orotate in the cytosol. dihydroorotic acid (menaquinone-8) (EC 1.3.5.2), encoded by G369_RS0106380.
- alpha-D-Ribose 5-phosphate + uracil <=> H2O + Pseudouridine 5-phosphate in the cytosol. yUMP synthetase (EC 4.2.1.70), encoded by ((G369_RS0133075 or G369_RS0111215 or G369_RS0129770) and G369_RS0104600) or (G369_RS0115580 and G369_RS0106245 and G369_RS0111420 and G369_RS0106235 and G369_RS0115840 and G369_RS0114810).

Genes: G369_RS0101250, G369_RS0122320, G369_RS0102730, G369_RS0102725, G369_RS0120855, G369_RS0106380, G369_RS0122315, G369_RS0133150, G369_RS0110355, G369_RS0117965, G369_RS0133075, G369_RS0111215, G369_RS0129770, G369_RS0104600, G369_RS0115580, G369_RS0106245, G369_RS0111420, G369_RS0106235, G369_RS0115840, G369_RS0114810